# Lysine biosynthesis - Klebsiella huaxiensis
KEGG pathway klw00300
Organism: Klebsiella huaxiensis (Prokaryotes > Bacteria > Enterobacteria > Klebsiella)
Derived from the reference map by orthology, which does not show that the pathway is active here.
Class: Metabolism > Amino acid metabolism

## Lysine biosynthesis, succinyl-DAP pathway, aspartate => lysine (module M00016, complete in this genome)
1. L-Aspartate => 4-Phospho-L-aspartate. ATP + L-Aspartate <=> ADP + 4-Phospho-L-aspartate (R00480, EC 2.7.2.4). Catalysed by aspartate kinase: lysC (DA718_27600); bifunctional aspartokinase / homoserine dehydrogenase 1: thrA (DA718_24375); bifunctional aspartokinase / homoserine dehydrogenase 2: DA718_28810.
2. 4-Phospho-L-aspartate => L-Aspartate 4-semialdehyde. L-Aspartate 4-semialdehyde + Orthophosphate + NADP+ <=> 4-Phospho-L-aspartate + NADPH + H+ (R02291, EC 1.2.1.11). Catalysed by aspartate-semialdehyde dehydrogenase: asd (DA718_02070).
3. L-Aspartate 4-semialdehyde => (2S,4S)-4-Hydroxy-2,3,4,5-tetrahydrodipicolinate. L-Aspartate 4-semialdehyde + Pyruvate <=> (2S,4S)-4-Hydroxy-2,3,4,5-tetrahydrodipicolinate + H2O (R10147, EC 4.3.3.7). Catalysed by 4-hydroxy-tetrahydrodipicolinate synthase: DA718_07660, DA718_09565, DA718_09605, DA718_13820, DA718_15605, DA718_23960.
4. (2S,4S)-4-Hydroxy-2,3,4,5-tetrahydrodipicolinate => 2,3,4,5-Tetrahydrodipicolinate. 2,3,4,5-Tetrahydrodipicolinate + NAD+ + H2O <=> (2S,4S)-4-Hydroxy-2,3,4,5-tetrahydrodipicolinate + NADH + H+ (R04198, EC 1.17.1.8). Catalysed by 4-hydroxy-tetrahydrodipicolinate reductase: DA718_24120. Alternatively: 2,3,4,5-Tetrahydrodipicolinate + NADP+ + H2O <=> (2S,4S)-4-Hydroxy-2,3,4,5-tetrahydrodipicolinate + NADPH + H+ (R04199, EC 1.17.1.8). Catalysed by 4-hydroxy-tetrahydrodipicolinate reductase: DA718_24120.
5. 2,3,4,5-Tetrahydrodipicolinate => N-Succinyl-2-L-amino-6-oxoheptanedioate. Succinyl-CoA + 2,3,4,5-Tetrahydrodipicolinate + H2O <=> CoA + N-Succinyl-2-L-amino-6-oxoheptanedioate (R04365, EC 2.3.1.117). Catalysed by 2,3,4,5-tetrahydropyridine-2,6-dicarboxylate N-succinyltransferase: dapD (DA718_23310).
6. N-Succinyl-2-L-amino-6-oxoheptanedioate <=> N-Succinyl-LL-2,6-diaminoheptanedioate. N-Succinyl-LL-2,6-diaminoheptanedioate + 2-Oxoglutarate <=> N-Succinyl-2-L-amino-6-oxoheptanedioate + L-Glutamate (R04475, EC 2.6.1.17). Catalysed by acetylornithine/N-succinyldiaminopimelate aminotransferase: DA718_02370.
7. N-Succinyl-LL-2,6-diaminoheptanedioate => LL-2,6-Diaminoheptanedioate. N-Succinyl-LL-2,6-diaminoheptanedioate + H2O <=> Succinate + LL-2,6-Diaminoheptanedioate (R02734, EC 3.5.1.18). Catalysed by succinyl-diaminopimelate desuccinylase: DA718_07695.
8. LL-2,6-Diaminoheptanedioate <=> meso-2,6-Diaminoheptanedioate (R02735, EC 5.1.1.7). Catalysed by diaminopimelate epimerase: DA718_28305.
9. meso-2,6-Diaminoheptanedioate => L-Lysine. meso-2,6-Diaminoheptanedioate <=> L-Lysine + CO2 (R00451, EC 4.1.1.20). Catalysed by diaminopimelate decarboxylase: DA718_05210.

## Further reactions
  2-Oxoadipate <=> L-2-Aminoadipate. L-2-Aminoadipate + 2-Oxoglutarate <=> 2-Oxoadipate + L-Glutamate (R01939, EC 2.6.1.39). Catalysed by 2-aminoadipate transaminase: DA718_04285, DA718_18080.
  meso-2,6-Diaminoheptanedioate => UDP-N-acetylmuramoyl-L-alanyl-gamma-D-glutamyl-meso-2,6-diaminopimelate. ATP + UDP-N-acetylmuramoyl-L-alanyl-D-glutamate + meso-2,6-Diaminoheptanedioate <=> ADP + Orthophosphate + UDP-N-acetylmuramoyl-L-alanyl-gamma-D-glutamyl-meso-2,6-diaminopimelate (R02788, EC 6.3.2.13). Catalysed by UDP-N-acetylmuramoyl-L-alanyl-D-glutamate--2,6-diaminopimelate ligase: DA718_23805.
  UDP-N-acetylmuramoyl-L-alanyl-gamma-D-glutamyl-meso-2,6-diaminopimelate => UDP-N-acetylmuramoyl-L-alanyl-D-glutamyl-6-carboxy-L-lysyl-D-alanyl-D-alanine. ATP + UDP-N-acetylmuramoyl-L-alanyl-gamma-D-glutamyl-meso-2,6-diaminopimelate + D-Alanyl-D-alanine <=> ADP + Orthophosphate + UDP-N-acetylmuramoyl-L-alanyl-D-glutamyl-6-carboxy-L-lysyl-D-alanyl-D-alanine (R04617, EC 6.3.2.10). Catalysed by UDP-N-acetylmuramoyl-tripeptide--D-alanyl-D-alanine ligase: murF (DA718_23800).
  L-Homoserine <=> L-Aspartate 4-semialdehyde. L-Homoserine + NAD+ <=> L-Aspartate 4-semialdehyde + NADH + H+ (R01773, EC 1.1.1.3). Catalysed by bifunctional aspartokinase / homoserine dehydrogenase 1: thrA; bifunctional aspartokinase / homoserine dehydrogenase 2: DA718_28810.
  L-Homoserine <=> L-Aspartate 4-semialdehyde. L-Homoserine + NADP+ <=> L-Aspartate 4-semialdehyde + NADPH + H+ (R01775, EC 1.1.1.3). Catalysed by bifunctional aspartokinase / homoserine dehydrogenase 1: thrA; bifunctional aspartokinase / homoserine dehydrogenase 2: DA718_28810.

## Modules complete in this genome
  Lysine biosynthesis, succinyl-DAP pathway, aspartate => lysine (M00016)
